One subsystem of KBase model GCF_001314225.1, a genome-scale metabolic model of Microbacterium sp. No. 7: 10 reactions and 10 genes.
The model file names no subsystems; reactions are grouped by the subsystem or pathway that their identifiers have in BiGG, VMH, KEGG or MetaCyc, so a group may be only a fragment of its pathway.

1. ATP:D-tagatose-6-phosphate 1-phosphotransferase, EC 2.7.1.11, 2.7.1.144, 2.7.1.56
   ATP + D-Tagatose 6-phosphate ⇌ ADP + H+ + D-Tagatose 1,6-biphosphate  (cytosol)
   Genes: (AOA12_RS09195 and AOA12_RS14645) or AOA12_RS14590

2. UDPglucose 4-epimerase, EC 5.1.3.2
   UDP-glucose ⇌ UDP-galactose  (cytosol)
   Genes: AOA12_RS04945 and AOA12_RS02935

3. UDP-D-galactopyranose furanomutase, EC 5.4.99.9
   UDP-galactose ⇌ UDP-D-galacto-1,4-furanose  (cytosol)
   Genes: AOA12_RS05490

4. UTP:alpha-D-galactose-1-phosphate uridylyltransferase, EC 2.7.7.10
   UTP + D-Galactose 1-phosphate ⇌ PPi + UDP-galactose  (cytosol)
   Genes: AOA12_RS14435

5. a-galactosidase (stachyose), EC 3.2.1.22
   H2O + Stachyose → Galactose + Melitose  (cytosol)
   Genes: AOA12_RS14465

6. melibiose galactohydrolase, EC 3.2.1.22
   H2O + Melibiose ⇌ D-Glucose + Galactose  (cytosol)
   Genes: AOA12_RS14465

7. ATP:D-galactose 1-phosphotransferase, EC 2.7.1.6
   ATP + Galactose ⇌ ADP + H+ + D-Galactose 1-phosphate  (cytosol)
   Genes: AOA12_RS14430

8. Raffinose galactohydrolase, EC 3.2.1.22
   H2O + Melitose → Sucrose + Galactose  (cytosol)
   Genes: AOA12_RS14465

9. Raffinose fructohydrolase, EC 3.2.1.26
   H2O + Melitose → D-Fructose + Melibiose  (cytosol)
   Genes: AOA12_RS13900

10. rxn03838, EC 3.2.1.22
   H2O + Manninotriose → Galactose + Melibiose  (cytosol)
   Genes: AOA12_RS14465

Genes: AOA12_RS09195, AOA12_RS14645, AOA12_RS14590, AOA12_RS04945, AOA12_RS02935, AOA12_RS05490, AOA12_RS14465, AOA12_RS14435, AOA12_RS13900, AOA12_RS14430

Subsystem: Galactose metabolism